Target: Pla2g2c
Organism: Mus musculus (translated from human by orthology)
Identifier: A2APR1

Regulation collected from pathway and interaction resources:
- Signalling regulators without a cited paper, each activates Pla2g2c: Mapk1, Mapk3, Plcg1, Plcg2 [Wang]
- Foxp3 (Forkhead box protein P3) regulates transcription of Pla2g2c [HTRIdb; PMID 20554955]